Riboflavin metabolism - Enterobacter sp. FY-07
KEGG pathway enf00740
Organism: Enterobacter sp. FY-07 (Prokaryotes > Bacteria > Enterobacteria > Enterobacter)
The steps and any description are KEGG's general ones. This genome's genes are matched to them by orthology.
Class: Metabolism > Metabolism of cofactors and vitamins

## Riboflavin biosynthesis, plants and bacteria, GTP => riboflavin/FMN/FAD (module M00125, complete in this genome)
1. GTP => 2,5-Diamino-6-(5-phospho-D-ribosylamino)pyrimidin-4(3H)-one. GTP + 4 H2O <=> Formate + 2,5-Diamino-6-(5-phospho-D-ribosylamino)pyrimidin-4(3H)-one + 2 Orthophosphate (R00425, EC 3.5.4.25). Catalysed by GTP cyclohydrolase II: AKI40_3314.
2. 2,5-Diamino-6-(5-phospho-D-ribosylamino)pyrimidin-4(3H)-one => 5-Amino-6-(5'-phosphoribosylamino)uracil. 2,5-Diamino-6-(5-phospho-D-ribosylamino)pyrimidin-4(3H)-one + H2O <=> 5-Amino-6-(5'-phosphoribosylamino)uracil + Ammonia (R03459, EC 3.5.4.26). Catalysed by diaminohydroxyphosphoribosylaminopyrimidine deaminase / 5-amino-6-(5-phosphoribosylamino)uracil reductase: ribD (AKI40_3924).
3. 5-Amino-6-(5'-phosphoribosylamino)uracil => 5-Amino-6-(5'-phospho-D-ribitylamino)uracil. 5-Amino-6-(5'-phospho-D-ribitylamino)uracil + NADP+ <=> 5-Amino-6-(5'-phosphoribosylamino)uracil + NADPH + H+ (R03458, EC 1.1.1.193). Catalysed by diaminohydroxyphosphoribosylaminopyrimidine deaminase / 5-amino-6-(5-phosphoribosylamino)uracil reductase: ribD.
4. 5-Amino-6-(5'-phospho-D-ribitylamino)uracil => 5-Amino-6-(1-D-ribitylamino)uracil. 5-Amino-6-(5'-phospho-D-ribitylamino)uracil + H2O <=> 5-Amino-6-(1-D-ribitylamino)uracil + Orthophosphate (R07280, EC 3.1.3.104). Catalysed by FMN hydrolase / 5-amino-6-(5-phospho-D-ribitylamino)uracil phosphatase: AKI40_4783.
5. New starting compound: D-Ribulose 5-phosphate => L-3,4-Dihydroxybutan-2-one 4-phosphate. D-Ribulose 5-phosphate <=> L-3,4-Dihydroxybutan-2-one 4-phosphate + Formate (R07281, EC 4.1.99.12). Catalysed by 3,4-dihydroxy 2-butanone 4-phosphate synthase: ribB (AKI40_0695).
6. 5-Amino-6-(1-D-ribitylamino)uracil + L-3,4-Dihydroxybutan-2-one 4-phosphate => 6,7-Dimethyl-8-(D-ribityl)lumazine. 5-Amino-6-(1-D-ribitylamino)uracil + L-3,4-Dihydroxybutan-2-one 4-phosphate <=> 6,7-Dimethyl-8-(D-ribityl)lumazine + 2 H2O + Orthophosphate (R04457, EC 2.5.1.78). Catalysed by 6,7-dimethyl-8-ribityllumazine synthase: ribH (AKI40_3923).
7. 6,7-Dimethyl-8-(D-ribityl)lumazine => Riboflavin. 2 6,7-Dimethyl-8-(D-ribityl)lumazine <=> Riboflavin + 5-Amino-6-(1-D-ribitylamino)uracil (R00066, EC 2.5.1.9). Catalysed by riboflavin synthase: ribC (AKI40_2853).
8. Riboflavin => FMN. ATP + Riboflavin <=> ADP + FMN (R00549, EC 2.7.1.26). Catalysed by riboflavin kinase / FMN adenylyltransferase: AKI40_4249.
9. FMN => FAD. ATP + FMN <=> Diphosphate + FAD (R00161, EC 2.7.7.2). Catalysed by riboflavin kinase / FMN adenylyltransferase: AKI40_4249.

## Riboflavin biosynthesis, fungi, GTP => riboflavin/FMN/FAD (module M00911, partly present)
1. GTP => 2,5-Diamino-6-(5-phospho-D-ribosylamino)pyrimidin-4(3H)-one. Reaction R00425 (AKI40_3314), as in step 1 of module M00125.
2. 2,5-Diamino-6-(5-phospho-D-ribosylamino)pyrimidin-4(3H)-one => 2,5-Diamino-6-(5-phospho-D-ribitylamino)pyrimidin-4(3H)-one. 2,5-Diamino-6-(5-phospho-D-ribosylamino)pyrimidin-4(3H)-one + NADH + H+ <=> 2,5-Diamino-6-(5-phospho-D-ribitylamino)pyrimidin-4(3H)-one + NAD+ (R09375, EC 1.1.1.302). Catalysed by 2,5-diamino-6-(ribosylamino)-4(3H)-pyrimidinone 5'-phosphate reductase: AKI40_0053. Alternatively: 2,5-Diamino-6-(5-phospho-D-ribosylamino)pyrimidin-4(3H)-one + NADPH + H+ <=> 2,5-Diamino-6-(5-phospho-D-ribitylamino)pyrimidin-4(3H)-one + NADP+ (R09376, EC 1.1.1.302). Catalysed by 2,5-diamino-6-(ribosylamino)-4(3H)-pyrimidinone 5'-phosphate reductase: AKI40_0053.
3. 2,5-Diamino-6-(5-phospho-D-ribitylamino)pyrimidin-4(3H)-one => 5-Amino-6-(5'-phospho-D-ribitylamino)uracil. Reaction R09377. No gene is listed for this step.
4. 5-Amino-6-(5'-phospho-D-ribitylamino)uracil => 5-Amino-6-(1-D-ribitylamino)uracil. Reaction R07280 (AKI40_4783), as in step 4 of module M00125.
5. New starting compound: D-Ribulose 5-phosphate => L-3,4-Dihydroxybutan-2-one 4-phosphate. Reaction R07281 (ribB), as in step 5 of module M00125.
6. 5-Amino-6-(1-D-ribitylamino)uracil + L-3,4-Dihydroxybutan-2-one 4-phosphate => 6,7-Dimethyl-8-(D-ribityl)lumazine. Reaction R04457 (ribH), as in step 6 of module M00125.
7. 6,7-Dimethyl-8-(D-ribityl)lumazine => Riboflavin. Reaction R00066 (ribC), as in step 7 of module M00125.
8. Riboflavin => FMN. Reaction R00549 (AKI40_4249), as in step 8 of module M00125.
9. FMN => FAD. Reaction R00161 (AKI40_4249), as in step 9 of module M00125.

## Further reactions
FMN => Riboflavin. FMN + H2O <=> Riboflavin + Orthophosphate (R00548, EC 3.1.3.102, 3.1.3.2). Catalysed by acid phosphatase (class B): AKI40_4650; acid phosphatase (class A): AKI40_2715; FMN hydrolase / 5-amino-6-(5-phospho-D-ribitylamino)uracil phosphatase: AKI40_4783.
Riboflavin => Reduced riboflavin. Reduced riboflavin + NADP+ <=> Riboflavin + NADPH + H+ (R05707, EC 1.5.1.41). Catalysed by NAD(P)H-flavin reductase: fre (AKI40_4751).
FMN => Reduced FMN. Reduced FMN + NAD+ <=> FMN + NADH + H+ (R05705, EC 1.5.1.41). Catalysed by NAD(P)H-flavin reductase: fre.
Dimethylallyl phosphate + Reduced FMN => Prenylated FMNH2. Dimethylallyl phosphate + Reduced FMN <=> Prenylated FMNH2 + Orthophosphate (R11225, EC 2.5.1.129). Catalysed by flavin prenyltransferase: AKI40_0860, AKI40_1539, AKI40_0974.
FMN => Reduced FMN. Reduced FMN + NADP+ <=> FMN + NADPH + H+ (R05706, EC 1.5.1.38). Catalysed by FMN reductase: AKI40_2424.
Riboflavin => Reduced riboflavin. Reduced riboflavin + NAD+ <=> Riboflavin + NADH + H+ (R09750, EC 1.5.1.41). Catalysed by NAD(P)H-flavin reductase: fre.
Dimethylallyl diphosphate => Dimethylallyl phosphate. Dimethylallyl diphosphate + H2O <=> Dimethylallyl phosphate + Orthophosphate (R12896, EC 3.6.1.-). Catalysed by ADP-ribose diphosphatase: nudF (AKI40_0705), AKI40_3108; phosphatase NudJ: ymfB (AKI40_2657).
Prenol => Dimethylallyl phosphate. Prenol + ATP <=> Dimethylallyl phosphate + ADP (R12897, EC 2.7.1.-). Catalysed by hydroxyethylthiazole kinase: AKI40_1704.

## Compounds on the reference map, across all species
FAD; GTP; FMN; D-Ribulose 5-phosphate; Dimethylallyl diphosphate; Riboflavin; Ribitol; Reduced riboflavin; 5-Amino-6-(5'-phosphoribosylamino)uracil; 2,5-Diamino-6-(5-phospho-D-ribosylamino)pyrimidin-4(3H)-one; FADH2; Prenol; Lumichrome; Reduced FMN; Dimethylbenzimidazole; 6,7-Dimethyl-8-(D-ribityl)lumazine; 5-Amino-6-(5'-phospho-D-ribitylamino)uracil; 5-Amino-6-(1-D-ribitylamino)uracil; 7-Hydroxy-6-methyl-8-ribityllumazine; L-3,4-Dihydroxybutan-2-one 4-phosphate; 2-Amino-5-formylamino-6-(5-phospho-D-ribosylamino)pyrimidin-4(3H)-one; 2,5-Diamino-6-(5-phospho-D-ribitylamino)pyrimidin-4(3H)-one; Dimethylallyl phosphate; Prenylated FMNH2

## Modules complete in this genome
Riboflavin biosynthesis, plants and bacteria, GTP => riboflavin/FMN/FAD (M00125)

## Related pathways
Pentose phosphate pathway; Pentose and glucuronate interconversions; Purine metabolism; Porphyrin metabolism; Terpenoid backbone biosynthesis
